Serine biosynthesis in Pseudoalteromonas phenolica KCTC 12086

Genome GCF_001444405.1 (Gammaproteobacteria); 4 of 4 orthologous groups present.

- SerA, Phosphoglycerate dehydrogenase (COG0111; EC 1.1.1.95): PP2015_RS04310 (WP_058029109.1, 306 aa), PP2015_RS10530 (WP_058030248.1, 374 aa), PP2015_RS14050 (WP_058030910.1, 409 aa)
  (2R)-3-phosphoglycerate + NAD(+) = 3-phosphooxypyruvate + NADH + H(+)
- SerC, Phosphoserine aminotransferase (COG1932; EC 2.6.1.52): PP2015_RS07750 (WP_058029722.1, 359 aa)
  (1) O-phospho-L-serine + 2-oxoglutarate = 3-phosphooxypyruvate + L-glutamate. (2) 4-(phosphooxy)-L-threonine + 2-oxoglutarate = (R)-3-hydroxy-2-oxo-4-phosphooxybutanoate + L-glutamate
- SerB, Phosphoserine phosphatase (COG0560; EC 3.1.3.3): PP2015_RS12565 (WP_058030671.1, 336 aa), PP2015_RS18155 (WP_058031917.1, 203 aa)
  (1) O-phospho-L-serine + H2O = L-serine + phosphate. (2) O-phospho-D-serine + H2O = D-serine + phosphate
- GlyA, Glycine/serine hydroxymethyltransferase (COG0112; EC 2.1.2.1): PP2015_RS13735 (WP_058030851.1, 418 aa)
  (6R)-5,10-methylene-5,6,7,8-tetrahydrofolate + glycine + H2O = (6S)-5,6,7,8-tetrahydrofolate + L-serine
